Thiamine metabolism - Solidesulfovibrio carbinolicus
KEGG pathway dcb00730
Organism: Solidesulfovibrio carbinolicus (Prokaryotes > Bacteria > Thermodesulfobacteriota > Solidesulfovibrio)
Projected from a reference pathway through KEGG orthologs, so not all of it need apply to this organism.
Class: Metabolism > Metabolism of cofactors and vitamins

Thiamine biosynthesis, archaea, AIR (+ NAD+) => TMP/TPP (module M00896, complete in this genome)
Step 1: Glycine + NAD+ => ADP-5-ethyl-4-methylthiazole-2-carboxylate. NAD+ + Glycine + Hydrogen sulfide <=> Nicotinamide + ADP-5-ethyl-4-methylthiazole-2-carboxylate + 3 H2O (R12026, EC 2.4.2.59). Catalysed by sulfide-dependent adenosine diphosphate thiazole synthase: C3Y92_06440.
Step 2: ADP-5-ethyl-4-methylthiazole-2-carboxylate => 2-(2-Carboxy-4-methylthiazol-5-yl)ethyl phosphate. Reaction R10711. No gene is listed for this step.
Step 3: New starting compound: Aminoimidazole ribotide => 4-Amino-2-methyl-5-(phosphooxymethyl)pyrimidine. Aminoimidazole ribotide + S-Adenosyl-L-methionine <=> 4-Amino-2-methyl-5-(phosphooxymethyl)pyrimidine + 5'-Deoxyadenosine + L-Methionine + Formate + CO (R03472, EC 4.1.99.17). Catalysed by phosphomethylpyrimidine synthase: C3Y92_06490.
Step 4: 4-Amino-2-methyl-5-(phosphooxymethyl)pyrimidine => 4-Amino-5-hydroxymethyl-2-methylpyrimidine diphosphate. ATP + 4-Amino-2-methyl-5-(phosphooxymethyl)pyrimidine <=> ADP + 4-Amino-5-hydroxymethyl-2-methylpyrimidine diphosphate (R04509, EC 2.7.4.7). Catalysed by hydroxymethylpyrimidine/phosphomethylpyrimidine kinase: thiD (C3Y92_11650).
Step 5: 4-Amino-5-hydroxymethyl-2-methylpyrimidine diphosphate + 2-(2-Carboxy-4-methylthiazol-5-yl)ethyl phosphate => Thiamin monophosphate. 4-Amino-5-hydroxymethyl-2-methylpyrimidine diphosphate + 2-(2-Carboxy-4-methylthiazol-5-yl)ethyl phosphate <=> Thiamin monophosphate + Diphosphate + CO2 (R10712, EC 2.5.1.3). Catalysed by thiamine-phosphate pyrophosphorylase: thiE (C3Y92_06785).
Step 6: Thiamin monophosphate => Thiamin diphosphate. ATP + Thiamin monophosphate <=> ADP + Thiamin diphosphate (R00617, EC 2.7.4.16). Catalysed by thiamine-monophosphate kinase: thiL (C3Y92_08730).

Thiamine salvage pathway, HMP/HET => TMP (module M00899, complete in this genome)
Step 1: 5-(2-Hydroxyethyl)-4-methylthiazole => 4-Methyl-5-(2-phosphooxyethyl)thiazole. ATP + 5-(2-Hydroxyethyl)-4-methylthiazole <=> ADP + 4-Methyl-5-(2-phosphooxyethyl)thiazole (R04448, EC 2.7.1.50). Catalysed by hydroxyethylthiazole kinase: C3Y92_06780.
Step 2: New starting compound: 4-Amino-5-hydroxymethyl-2-methylpyrimidine => 4-Amino-2-methyl-5-(phosphooxymethyl)pyrimidine. ATP + 4-Amino-5-hydroxymethyl-2-methylpyrimidine <=> ADP + 4-Amino-2-methyl-5-(phosphooxymethyl)pyrimidine (R03471, EC 2.7.1.49). Catalysed by hydroxymethylpyrimidine/phosphomethylpyrimidine kinase: thiD.
Step 3: 4-Amino-2-methyl-5-(phosphooxymethyl)pyrimidine => 4-Amino-5-hydroxymethyl-2-methylpyrimidine diphosphate. Reaction R04509 (thiD), as in step 4 of module M00896.
Step 4: 4-Amino-5-hydroxymethyl-2-methylpyrimidine diphosphate + 4-Methyl-5-(2-phosphooxyethyl)thiazole => Thiamin monophosphate. 4-Amino-5-hydroxymethyl-2-methylpyrimidine diphosphate + 4-Methyl-5-(2-phosphooxyethyl)thiazole <=> Diphosphate + Thiamin monophosphate (R03223, EC 2.5.1.3). Catalysed by thiamine-phosphate pyrophosphorylase: thiE.

Further reactions
  L-Tyrosine => Iminoglycine. L-Tyrosine + S-Adenosyl-L-methionine + Reduced acceptor <=> Iminoglycine + 4-Cresol + 5'-Deoxyadenosine + L-Methionine + Acceptor (R10246, EC 4.1.99.19). Catalysed by 2-iminoacetate synthase: C3Y92_05405.
  Thiamin monophosphate => Thiamine. Thiamin monophosphate + H2O <=> Thiamine + Orthophosphate (R02135, EC 3.1.3.1, 3.1.3.100). Catalysed by alkaline phosphatase: C3Y92_16220; ribosome biogenesis GTPase / thiamine phosphate phosphatase: rsgA (C3Y92_03865).
  Thiamin diphosphate => Thiamin monophosphate. Thiamin diphosphate + H2O <=> Thiamin monophosphate + Orthophosphate (R00615, EC 3.6.1.-). Catalysed by ribosome biogenesis GTPase / thiamine phosphate phosphatase: rsgA.
  Thiamin diphosphate => Thiamin triphosphate. Thiamin diphosphate + ADP <=> Thiamin triphosphate + AMP (R11319, EC 2.7.4.3). Catalysed by adenylate kinase: C3Y92_13380.
  D-Glyceraldehyde 3-phosphate + Pyruvate => 1-Deoxy-D-xylulose 5-phosphate. Pyruvate + D-Glyceraldehyde 3-phosphate <=> 1-Deoxy-D-xylulose 5-phosphate + CO2 (R05636, EC 2.2.1.7). Catalysed by 1-deoxy-D-xylulose-5-phosphate synthase: dxs (C3Y92_09325).
  [Enzyme]-cysteine + L-Cysteine => [Enzyme]-S-sulfanylcysteine. [Enzyme]-cysteine + L-Cysteine <=> [Enzyme]-S-sulfanylcysteine + L-Alanine (R07460, EC 2.8.1.7). Catalysed by cysteine desulfurase: nifS (C3Y92_07745).

Modules complete in this genome
  Thiamine biosynthesis, archaea, AIR (+ NAD+) => TMP/TPP (M00896)
  Thiamine salvage pathway, HMP/HET => TMP (M00899)
